Glycine, serine, alanine, and threonine metabolism in Clostridium hathewayi 12489931
Subsystem of AGORA2 Clostridium hathewayi 12489931, a genome-scale metabolic model of Clostridium hathewayi 12489931, version 2.01. It holds 19 reactions and 58 genes.

- L-aspartate + ATP => 4-Phospho-L-aspartate + ADP in the cytosol. aspartate kinase, irreversible, encoded by 999412.4.peg.1822 or 999412.4.peg.610.
- L-Aspartate 4-semialdehyde + NADP+ + phosphate <=> 4-Phospho-L-aspartate + H+ + NADPH in the cytosol. aspartate-semialdehyde dehydrogenase (EC 1.2.1.11), encoded by 999412.4.peg.4709.
- Choline sulfate + H2O => Choline + H+ + sulfate in the cytosol. Choline sulfate sulfohydrolase (EC 3.1.6.6), encoded by g.32467.CDS.3570 or g.32467.CDS.2496 or g.32467.CDS.203 or g.32467.CDS.621 or g.32467.CDS.2739 or g.32467.CDS.4154 or g.32467.CDS.4316 or g.32467.CDS.2760 or g.32467.CDS.2515 or g.32467.CDS.498 or g.32467.CDS.2428 or g.32467.CDS.4237 or g.32467.CDS.1868 or g.32467.CDS.2277 or g.32467.CDS.2170 or g.32467.CDS.418 or g.32467.CDS.251 or g.32467.CDS.2350 or g.32467.CDS.4265 or g.32467.CDS.2728 or g.32467.CDS.2047 or g.32467.CDS.3293 or g.32467.CDS.2480 or g.32467.CDS.4804 or g.32467.CDS.5958 or g.32467.CDS.5518 or g.32467.CDS.1740 or g.32467.CDS.1001.
- Choline + NAD+ => betaine aldehyde + H+ + NADH in the cytosol. choline dehydrogenase (EC 1.1.1.-, 1.1.1.1), encoded by g.32467.CDS.2147 or g.32467.CDS.2542 or g.32467.CDS.419 or g.32467.CDS.5310 or g.32467.CDS.1892 or g.32467.CDS.2548 or g.32467.CDS.1476.
- L-serine + 5,6,7,8-Tetrahydrofolate <=> Glycine + H2O + 5,10-Methylenetetrahydrofolate in the cytosol. Glycine Hydroxymethyltransferase, Reversible (EC 2.1.2.1), encoded by 999412.4.peg.1760.
- Glycine + H+ + Lipoylprotein => S-Aminomethyldihydrolipoylprotein + CO2 in the cytosol. glycine-cleavage complex (EC 1.4.4.2), encoded by ((g.32467.CDS.4998)) or ((g.32467.CDS.4762)).
- S-Aminomethyldihydrolipoylprotein + 5,6,7,8-Tetrahydrofolate => Dihydrolipolprotein + 5,10-Methylenetetrahydrofolate + Ammonium in the cytosol. glycine cleavage complex (EC 2.1.2.10), encoded by ((g.32467.CDS.4746) and (g.32467.CDS.4623)) or ((g.32467.CDS.595)).
- Dihydrolipolprotein + NAD+ => H+ + Lipoylprotein + NADH in the cytosol. glycine-cleavage complex (EC 1.8.1.4), encoded by ((g.32467.CDS.4984 or g.32467.CDS.3547)) or ((g.32467.CDS.4746)) or ((g.32467.CDS.4998) and (g.32467.CDS.4746) and (g.32467.CDS.4762)).
- H+ + 3-hydroxypyruvate + NADH <=> D-glycerate + NAD+ in the cytosol. glycerate dehydrogenase (EC 1.1.1.29), encoded by ((g.32467.CDS.1244)) or ((g.32467.CDS.1244)) or ((g.32467.CDS.1244)).
- H+ + 3-hydroxypyruvate + NADPH <=> D-glycerate + NADP+ in the cytosol. Glycerate dehydrogenase (NADP) (EC 1.1.1.79, 1.1.1.81), encoded by ((g.32467.CDS.1244)) or ((g.32467.CDS.1244)).
- L-homoserine + NAD+ <=> L-Aspartate 4-semialdehyde + H+ + NADH in the cytosol. homoserine dehydrogenase (NADH) (EC 1.1.1.3), encoded by 999412.4.peg.1823.
- L-homoserine + NADP+ <=> L-Aspartate 4-semialdehyde + H+ + NADPH in the cytosol. homoserine dehydrogenase (NADPH) (EC 1.1.1.3), encoded by 999412.4.peg.1823.
- 3-Phospho-D-glycerate + NAD+ <=> 3-phosphonatooxypyruvate(3-) + H+ + NADH in the cytosol. 3-Phospho-D-glycerateNAD+ 2-oxidoreductase (EC 1.1.1.95), encoded by 999412.4.peg.1281 or 999412.4.peg.3 or 999412.4.peg.5078.
- 3-phosphonatooxypyruvate(3-) + L-glutamate => 2-Oxoglutarate + O-Phospho-L-serine in the cytosol. Phosphoserine Transaminase (EC 2.6.1.52), encoded by 999412.4.peg.5079.
- H2O + O2 + Sarcosine => formaldehyde + Glycine + Hydrogen peroxide in the cytosol. sarcosine oxidase (EC 1.5.3.1), encoded by g.32467.CDS.5764.
- H2O + O-phosphonato-L-homoserine(2-) => phosphate + L-threonine in the cytosol. Threonine Synthase (EC 4.2.3.1), encoded by 999412.4.peg.1954.
- L-threonine => Acetaldehyde + Glycine in the cytosol. Threonine aldolase, encoded by 999412.4.peg.2655.
- NAD+ + L-threonine => L-2-amino-3-oxobutanoic acid + H+ + NADH in the cytosol. L-threonine dehydrogenase (EC 1.1.1.103), encoded by 999412.4.peg.4661.
- L-threonine => 2-Oxobutanoate + Ammonium in the cytosol. L-Threonine Deaminase (EC 4.3.1.19), encoded by 999412.4.peg.3088 or 999412.4.peg.4623.

Genes: 999412.4.peg.4709, 999412.4.peg.1822, 999412.4.peg.610, g.32467.CDS.2147, g.32467.CDS.2542, g.32467.CDS.419, g.32467.CDS.5310, g.32467.CDS.1892, g.32467.CDS.2548, g.32467.CDS.1476, g.32467.CDS.3570, g.32467.CDS.2496, g.32467.CDS.203, g.32467.CDS.621, g.32467.CDS.2739, g.32467.CDS.4154, g.32467.CDS.4316, g.32467.CDS.2760, g.32467.CDS.2515, g.32467.CDS.498, g.32467.CDS.2428, g.32467.CDS.4237, g.32467.CDS.1868, g.32467.CDS.2277, g.32467.CDS.2170, g.32467.CDS.418, g.32467.CDS.251, g.32467.CDS.2350, g.32467.CDS.4265, g.32467.CDS.2728, g.32467.CDS.2047, g.32467.CDS.3293, g.32467.CDS.2480, g.32467.CDS.4804, g.32467.CDS.5958, g.32467.CDS.5518, g.32467.CDS.1740, g.32467.CDS.1001, g.32467.CDS.4998, g.32467.CDS.4762, g.32467.CDS.4746, g.32467.CDS.4623, g.32467.CDS.595, g.32467.CDS.4984, g.32467.CDS.3547, 999412.4.peg.1760, g.32467.CDS.1244, 999412.4.peg.1823, 999412.4.peg.1281, 999412.4.peg.3, 999412.4.peg.5078, 999412.4.peg.5079, g.32467.CDS.5764, 999412.4.peg.2655, 999412.4.peg.4661, 999412.4.peg.3088, 999412.4.peg.4623, 999412.4.peg.1954